Organism: Rattus norvegicus (translated from human by orthology)

Regulation collected from pathway and interaction resources:
E2f4 regulates transcription of [this gene product] [HTRIdb; PMID 17531812]
Binding partners, no direction known: Gabarapl2 [HINT, IntAct, SPIKE; PMID 17353931, 20562859, 17145710]; Map1lc3a [HuRI, IntAct; PMID 32296183]; Map1lc3b [HuRI, IntAct; PMID 32296183]; Map1lc3b2 [HuRI, IntAct; PMID 32296183]

Target: Irgq
Identifier: A0A8I5ZUT2